Threonine and Lysine Metabolism in Bryobacter aggregatus MPL3
Subsystem of EMBL GEMs Bryobacter aggregatus MPL3, a genome-scale metabolic model of Bryobacter aggregatus MPL3. It holds 12 reactions and 18 genes.
The model file names no subsystems; reactions are grouped by the subsystem or pathway that their identifiers have in BiGG, VMH, KEGG or MetaCyc, so a group may be only a fragment of its pathway.

- L-Aspartate + ATP <=> 4-Phospho-L-aspartate + ADP in the cytosol. Aspartate kinase (EC 2.7.2.4), encoded by WP_051670891.1.
- L-Allo-threonine + Nicotinamide adenine dinucleotide phosphate <=> L-2-Amino-3-oxobutanoate + H+ + Nicotinamide adenine dinucleotide phosphate - reduced in the cytosol. L-allo-threonine dehydrogenase (EC 1.1.1.381), encoded by WP_031494863.1.
- L-Homoserine + Nicotinamide adenine dinucleotide phosphate <=> L-Aspartate 4-semialdehyde + H+ + Nicotinamide adenine dinucleotide phosphate - reduced in the cytosol. Homoserine dehydrogenase (NADPH) (EC 1.1.1.3), encoded by WP_031500894.1 or WP_051670891.1.
- L-Aspartate 4-semialdehyde + Pyruvate => 2,3-Dihydrodipicolinate + H+ + 2 H2O in the cytosol. Dihydrodipicolinate synthase, encoded by WP_031497324.1 or WP_031499531.1 or WP_051670429.1.
- 2,3-Dihydrodipicolinate + H+ + Nicotinamide adenine dinucleotide phosphate - reduced => Nicotinamide adenine dinucleotide phosphate + 2,3,4,5-Tetrahydrodipicolinate in the cytosol. Dihydrodipicolinate reductase (NADPH) (EC 1.3.1.26), encoded by WP_031497326.1.
- H2O + Succinyl-CoA + 2,3,4,5-Tetrahydrodipicolinate => Coenzyme A + N-Succinyl-2-L-amino-6-oxoheptanedioate in the cytosol. Tetrahydrodipicolinate succinylase (EC 2.3.1.117), encoded by WP_031497321.1 or WP_051669376.1.
- 2-Oxoglutarate + N-Succinyl-LL-2,6-diaminoheptanedioate <=> L-Glutamate + N-Succinyl-2-L-amino-6-oxoheptanedioate in the cytosol. Succinyldiaminopimelate transaminase (EC 2.6.1.17), encoded by WP_031498291.1.
- ATP + L-Homoserine => ADP + H+ + O-Phospho-L-homoserine in the cytosol. Homoserine kinase (EC 2.7.1.39), encoded by WP_035957865.1.
- H2O + O-Phospho-L-homoserine => Phosphate + L-Threonine in the cytosol. Threonine synthase (EC 4.2.3.1), encoded by WP_031495973.1.
- H2O + N-Succinyl-LL-2,6-diaminoheptanedioate => LL-2,6-Diaminoheptanedioate + Succinate in the cytosol. Succinyl-diaminopimelate desuccinylase (EC 3.5.1.18), encoded by WP_031495851.1 or WP_031497142.1 or WP_031497332.1 or WP_051669978.1.
- LL-2,6-Diaminoheptanedioate <=> Meso-2,6-Diaminoheptanedioate in the cytosol. Diaminopimelate epimerase (EC 5.1.1.7), encoded by WP_031499228.1.
- Meso-2,6-Diaminoheptanedioate + H+ => CO2 + L-Lysine in the cytosol. Diaminopimelate decarboxylase (EC 4.1.1.20), encoded by WP_031498638.1.